One subsystem of EMBL GEMs Streptomyces uncialis DCA2648, a genome-scale metabolic model of Streptomyces uncialis DCA2648: 114 reactions and 54 genes.
The model file names no subsystems; reactions are grouped by the subsystem or pathway that their identifiers have in BiGG, VMH, KEGG or MetaCyc, so a group may be only a fragment of its pathway.

1. 3-oxoacyl-[acyl-carrier-protein] reductase (n-C4:0), EC 1.1.1.100
   Acetoacetyl-ACP + H+ + Nicotinamide adenine dinucleotide phosphate - reduced <-> (3R)-3-Hydroxyacyl-[acyl-carrier protein] + Nicotinamide adenine dinucleotide phosphate  (cytosol)
   Genes: fabG or WP_073790164.1 or fabG

2. 3-hydroxyacyl-[acyl-carrier-protein] dehydratase (n-C4:0), EC 4.2.1.58
   (3R)-3-Hydroxyacyl-[acyl-carrier protein] -> But-2-enoyl-[acyl-carrier protein] + H2O  (cytosol)

3. Enoyl-[acyl-carrier-protein] reductase (NADH) (n-C4:0), EC 2.3.1.-
   But-2-enoyl-[acyl-carrier protein] + H+ + Nicotinamide adenine dinucleotide - reduced -> Butyryl-ACP (n-C4:0ACP) + Nicotinamide adenine dinucleotide  (cytosol)

4. 3-oxoacyl-[acyl-carrier-protein] synthase (n-C6:0), EC 2.3.1.86
   Butyryl-ACP (n-C4:0ACP) + H+ + Malonyl-[acyl-carrier protein] -> 3-Oxohexanoyl-[acyl-carrier protein] + Acyl carrier protein + CO2  (cytosol)
   Genes: WP_073787589.1 or fabF or WP_079184436.1

5. 3-oxoacyl-[acyl-carrier-protein] reductase (n-C6:0), EC 2.3.1.86
   3-Oxohexanoyl-[acyl-carrier protein] + H+ + Nicotinamide adenine dinucleotide phosphate - reduced <-> (R)-3-Hydroxyhexanoyl-[acyl-carrier protein] + Nicotinamide adenine dinucleotide phosphate  (cytosol)
   Genes: fabG or WP_073790164.1 or fabG

6. 3-hydroxyacyl-[acyl-carrier-protein] dehydratase (n-C6:0), EC 4.2.1.59
   (R)-3-Hydroxyhexanoyl-[acyl-carrier protein] -> H2O + Trans-Hex-2-enoyl-[acyl-carrier protein]  (cytosol)

7. Enoyl-[acyl-carrier-protein] reductase (NADPH) (n-C6:0), EC 2.3.1.86
   H+ + Nicotinamide adenine dinucleotide phosphate - reduced + Trans-Hex-2-enoyl-[acyl-carrier protein] -> Hexanoyl-ACP (n-C6:0ACP) + Nicotinamide adenine dinucleotide phosphate  (cytosol)

8. 3-oxoacyl-[acyl-carrier-protein] synthase (n-C8:0), EC 2.3.1.86
   H+ + Hexanoyl-ACP (n-C6:0ACP) + Malonyl-[acyl-carrier protein] -> 3-Oxooctanoyl-[acyl-carrier protein] + Acyl carrier protein + CO2  (cytosol)
   Genes: WP_073787589.1 or fabF or WP_079184436.1

9. 3-oxoacyl-[acyl-carrier-protein] reductase (n-C8:0), EC 2.3.1.86
   3-Oxooctanoyl-[acyl-carrier protein] + H+ + Nicotinamide adenine dinucleotide phosphate - reduced <-> (R)-3-Hydroxyoctanoyl-[acyl-carrier protein] + Nicotinamide adenine dinucleotide phosphate  (cytosol)
   Genes: fabG or WP_073790164.1 or fabG

10. Acyl-[acyl-carrier-protein] synthetase (n-C14:0), EC 6.2.1.20
   Acyl carrier protein + ATP + Tetradecanoate (n-C14:0) -> AMP + Myristoyl-ACP (n-C14:0ACP) + Diphosphate  (cytosol)
   Genes: WP_073782318.1 or WP_073786007.1

11. 3-oxoacyl-[acyl-carrier-protein] synthase (n-C16:0), EC 2.3.1.86
   H+ + Malonyl-[acyl-carrier protein] + Myristoyl-ACP (n-C14:0ACP) -> 3-Oxohexadecanoyl-[acyl-carrier protein] + Acyl carrier protein + CO2  (cytosol)
   Genes: WP_073787589.1 or fabF or WP_079184436.1

12. 3-oxoacyl-[acyl-carrier-protein] reductase (n-C16:0), EC 2.3.1.86
   3-Oxohexadecanoyl-[acyl-carrier protein] + H+ + Nicotinamide adenine dinucleotide phosphate - reduced <-> R-3-hydroxypalmitoyl-[acyl-carrier protein] + Nicotinamide adenine dinucleotide phosphate  (cytosol)
   Genes: fabG or WP_073790164.1 or fabG

13. 3-hydroxyacyl-[acyl-carrier-protein] dehydratase (n-C16:0), EC 4.2.1.59
   R-3-hydroxypalmitoyl-[acyl-carrier protein] -> H2O + Trans-Hexadec-2-enoyl-[acyl-carrier protein]  (cytosol)

14. Enoyl-[acyl-carrier-protein] reductase (NADH) (n-C16:0), EC 1.3.1.9
   H+ + Nicotinamide adenine dinucleotide - reduced + Trans-Hexadec-2-enoyl-[acyl-carrier protein] -> Nicotinamide adenine dinucleotide + Palmitoyl-ACP (n-C16:0ACP)  (cytosol)

15. 3-oxoacyl-[acyl-carrier-protein] synthase (n-C18:0), EC 2.3.1.41
   H+ + Malonyl-[acyl-carrier protein] + Palmitoyl-ACP (n-C16:0ACP) -> 3-Oxooctadecanoyl-[acyl-carrier protein] + Acyl carrier protein + CO2  (cytosol)
   Genes: WP_073787589.1 or fabF or WP_079184436.1

16. 3-oxoacyl-[acyl-carrier-protein] reductase (n-C18:0), EC 1.1.1.100
   3-Oxooctadecanoyl-[acyl-carrier protein] + H+ + Nicotinamide adenine dinucleotide phosphate - reduced <-> (R)-3-Hydroxyoctadecanoyl-[acyl-carrier protein] + Nicotinamide adenine dinucleotide phosphate  (cytosol)
   Genes: fabG or WP_073790164.1 or fabG

17. 3-hydroxyacyl-[acyl-carrier-protein] dehydratase (n-C18:0), EC 4.2.1.61
   (R)-3-Hydroxyoctadecanoyl-[acyl-carrier protein] -> H2O + Trans-octadec-2-enoyl-[acyl-carrier protein]  (cytosol)

18. Enoyl-[acyl-carrier-protein] reductase (NADPH) (n-C18:0), EC 1.3.1.10
   H+ + Nicotinamide adenine dinucleotide phosphate - reduced + Trans-octadec-2-enoyl-[acyl-carrier protein] -> Nicotinamide adenine dinucleotide phosphate + Octadecanoyl-ACP (n-C18:0ACP)  (cytosol)

19. Acyl-[acyl-carrier-protein] synthetase  (n-C14:1), EC 6.2.1.20
   Acyl carrier protein + ATP + Tetradecenoate (n-C14:1) -> AMP + Diphosphate + Cis-tetradec-7-enoyl-[acyl-carrier protein] (n-C14:1)  (cytosol)
   Genes: WP_073782318.1 or WP_073786007.1

20. 3-oxoacyl-[acyl-carrier-protein] synthase (n-C16:1), EC 2.3.1.41
   H+ + Malonyl-[acyl-carrier protein] + Cis-tetradec-7-enoyl-[acyl-carrier protein] (n-C14:1) -> 3-oxo-cis-palm-9-eoyl-[acyl-carrier protein] + Acyl carrier protein + CO2  (cytosol)
   Genes: WP_073787589.1 or fabF or WP_079184436.1

21. 3-oxoacyl-[acyl-carrier-protein] reductase (n-C16:1), EC 1.1.1.100
   3-oxo-cis-palm-9-eoyl-[acyl-carrier protein] + H+ + Nicotinamide adenine dinucleotide phosphate - reduced -> (R)-3-hydroxy-cis-palm-9-eoyl-[acyl-carrier protein] + Nicotinamide adenine dinucleotide phosphate  (cytosol)
   Genes: fabG or WP_073790164.1 or fabG

22. 3-hydroxyacyl-[acyl-carrier-protein] dehydratase (n-C16:1), EC 4.2.1.61
   (R)-3-hydroxy-cis-palm-9-eoyl-[acyl-carrier protein] -> H2O + Trans-3-cis-9-palmitoleoyl-[acyl-carrier protein]  (cytosol)

23. Enoyl-[acyl-carrier-protein] reductase (NADH) (n-C16:1), EC 1.3.1.9
   H+ + Nicotinamide adenine dinucleotide - reduced + Trans-3-cis-9-palmitoleoyl-[acyl-carrier protein] -> Cis-hexadec-9-enoyl-[acyl-carrier protein] (n-C16:1) + Nicotinamide adenine dinucleotide  (cytosol)

24. 3-oxoacyl-[acyl-carrier-protein] synthase (n-C18:1), EC 2.3.1.179
   H+ + Cis-hexadec-9-enoyl-[acyl-carrier protein] (n-C16:1) + Malonyl-[acyl-carrier protein] -> 3-oxo-cis-vacc-11-enoyl-[acyl-carrier protein] + Acyl carrier protein + CO2  (cytosol)
   Genes: WP_073787589.1 or fabF or WP_079184436.1

25. 3-oxoacyl-[acyl-carrier-protein] reductase (n-C18:1), EC 1.1.1.100
   3-oxo-cis-vacc-11-enoyl-[acyl-carrier protein] + H+ + Nicotinamide adenine dinucleotide phosphate - reduced -> (R)-3-hydroxy-cis-vacc-11-enoyl-[acyl-carrier protein] + Nicotinamide adenine dinucleotide phosphate  (cytosol)
   Genes: fabG or WP_073790164.1 or fabG

26. 3-hydroxyacyl-[acyl-carrier-protein] dehydratase (n-C18:1), EC 4.2.1.61
   (R)-3-hydroxy-cis-vacc-11-enoyl-[acyl-carrier protein] -> H2O + Trans-3-cis-11-vacceoyl-[acyl-carrier protein]  (cytosol)

27. Enoyl-[acyl-carrier-protein] reductase (NADH) (n-C18:1), EC 1.3.1.9
   H+ + Nicotinamide adenine dinucleotide - reduced + Trans-3-cis-11-vacceoyl-[acyl-carrier protein] -> Nicotinamide adenine dinucleotide + Cis-octadec-11-enoyl-[acyl-carrier protein] (n-C18:1)  (cytosol)

28. Acyl-[acyl-carrier-protein] synthetase  (n-C16:0), EC 6.2.1.20
   Acyl carrier protein + ATP + Hexadecanoate (n-C16:0) -> AMP + Palmitoyl-ACP (n-C16:0ACP) + Diphosphate  (cytosol)
   Genes: WP_073782318.1 or WP_073786007.1

29. Acyl-[acyl-carrier-protein] synthetase  (n-C16:1)
   Acyl carrier protein + ATP + Hexadecenoate (n-C16:1) -> AMP + Cis-hexadec-9-enoyl-[acyl-carrier protein] (n-C16:1) + Diphosphate  (cytosol)
   Genes: WP_073782318.1 or WP_073786007.1

30. Acyl-[acyl-carrier-protein] synthetase  (n-C18:1)
   Acyl carrier protein + ATP + Octadecenoate (n-C18:1) -> AMP + Cis-octadec-11-enoyl-[acyl-carrier protein] (n-C18:1) + Diphosphate  (cytosol)
   Genes: WP_073782318.1 or WP_073786007.1

31. Acyl-[acyl-carrier-protein] synthetase  (n-C18:0), EC 6.2.1.20
   Acyl carrier protein + ATP + Octadecanoate (n-C18:0) -> AMP + Octadecanoyl-ACP (n-C18:0ACP) + Diphosphate  (cytosol)
   Genes: WP_073782318.1 or WP_073786007.1

32. Acyl-[acyl-carrier-protein] synthetase  (n-C12:0), EC 6.2.1.
   Acyl carrier protein + ATP + Dodecanoate (n-C12:0) -> AMP + Dodecanoyl-ACP (n-C12:0ACP) + Diphosphate  (cytosol)
   Genes: WP_073782318.1 or WP_073786007.1

33. 3-oxoacyl-[acyl-carrier-protein] synthase (n-C14:0), EC 2.3.1.86
   Dodecanoyl-ACP (n-C12:0ACP) + H+ + Malonyl-[acyl-carrier protein] -> 3-Oxotetradecanoyl-[acyl-carrier protein] + Acyl carrier protein + CO2  (cytosol)
   Genes: WP_073787589.1 or fabF or WP_079184436.1

34. 3-oxoacyl-[acyl-carrier-protein] reductase (n-C14:0), EC 2.3.1.86
   3-Oxotetradecanoyl-[acyl-carrier protein] + H+ + Nicotinamide adenine dinucleotide phosphate - reduced <-> (R)-3-Hydroxytetradecanoyl-[acyl-carrier protein] + Nicotinamide adenine dinucleotide phosphate  (cytosol)
   Genes: fabG or WP_073790164.1 or fabG

35. Acyl-[acyl-carrier-protein] synthetase  (n-C10:0), EC 6.2.1.20
   Acyl carrier protein + ATP + Decanoate (n-C10:0) -> AMP + Decanoyl-ACP (n-C10:0ACP) + Diphosphate  (cytosol)
   Genes: WP_073782318.1 or WP_073786007.1

36. 3-oxoacyl-[acyl-carrier-protein] synthase (n-C12:0), EC 2.3.1.86
   Decanoyl-ACP (n-C10:0ACP) + H+ + Malonyl-[acyl-carrier protein] -> 3-Oxododecanoyl-[acyl-carrier protein] + Acyl carrier protein + CO2  (cytosol)
   Genes: WP_073787589.1 or fabF or WP_079184436.1

37. 3-oxoacyl-[acyl-carrier-protein] reductase (n-C12:0), EC 2.3.1.86
   3-Oxododecanoyl-[acyl-carrier protein] + H+ + Nicotinamide adenine dinucleotide phosphate - reduced <-> (R)-3-Hydroxydodecanoyl-[acyl-carrier protein] + Nicotinamide adenine dinucleotide phosphate  (cytosol)
   Genes: fabG or WP_073790164.1 or fabG

38. Acyl-[acyl-carrier-protein] synthetase  (n-C8:0), EC 6.2.1.
   Acyl carrier protein + ATP + Octanoate (n-C8:0) -> AMP + Octanoyl-ACP (n-C8:0ACP) + Diphosphate  (cytosol)
   Genes: WP_073782318.1 or WP_073786007.1

39. 3-oxoacyl-[acyl-carrier-protein] synthase (n-C10:0), EC 2.3.1.86
   H+ + Malonyl-[acyl-carrier protein] + Octanoyl-ACP (n-C8:0ACP) -> 3-Oxodecanoyl-[acyl-carrier protein] + Acyl carrier protein + CO2  (cytosol)
   Genes: WP_073787589.1 or fabF or WP_079184436.1

40. 3-oxoacyl-[acyl-carrier-protein] reductase (n-C10:0), EC 2.3.1.86
   3-Oxodecanoyl-[acyl-carrier protein] + H+ + Nicotinamide adenine dinucleotide phosphate - reduced <-> (R)-3-Hydroxydecanoyl-[acyl-carrier protein] + Nicotinamide adenine dinucleotide phosphate  (cytosol)
   Genes: fabG or WP_073790164.1 or fabG

41. 3-hydroxyacyl-[acyl-carrier-protein] dehydratase (n-C10:0), EC 4.2.1.59
   (R)-3-Hydroxydecanoyl-[acyl-carrier protein] -> H2O + Trans-Dec-2-enoyl-[acyl-carrier protein]  (cytosol)

42. Trans-2-decenoyl-ACP isomerase
   Trans-Dec-2-enoyl-[acyl-carrier protein] <-> Cis-dec-3-enoyl-[acyl-carrier protein] (n-C10:1)  (cytosol)

43. 3-oxoacyl-[acyl-carrier-protein] synthase (n-C12:1), EC 2.3.1.41
   Cis-dec-3-enoyl-[acyl-carrier protein] (n-C10:1) + H+ + Malonyl-[acyl-carrier protein] -> 3-oxo-cis-dodec-5-enoyl-[acyl-carrier protein] + Acyl carrier protein + CO2  (cytosol)
   Genes: WP_073787589.1 or fabF or WP_079184436.1

44. 3-oxoacyl-[acyl-carrier-protein] reductase (n-C12:1), EC 1.1.1.100
   3-oxo-cis-dodec-5-enoyl-[acyl-carrier protein] + H+ + Nicotinamide adenine dinucleotide phosphate - reduced -> (R)-3-hydroxy-cis-dodec-5-enoyl-[acyl-carrier protein] + Nicotinamide adenine dinucleotide phosphate  (cytosol)
   Genes: fabG or WP_073790164.1 or fabG

45. 3-hydroxyacyl-[acyl-carrier-protein] dehydratase (n-C12:1), EC 4.2.1.61
   (R)-3-hydroxy-cis-dodec-5-enoyl-[acyl-carrier protein] -> H2O + Trans-3-cis-5-dodecenoyl-[acyl-carrier protein]  (cytosol)

46. Enoyl-[acyl-carrier-protein] reductase (NADH) (n-C12:1), EC 1.3.1.9
   H+ + Nicotinamide adenine dinucleotide - reduced + Trans-3-cis-5-dodecenoyl-[acyl-carrier protein] -> Cis-dodec-5-enoyl-[acyl-carrier protein] (n-C12:1) + Nicotinamide adenine dinucleotide  (cytosol)

47. 3-oxoacyl-[acyl-carrier-protein] synthase (n-C14:1), EC 2.3.1.41
   Cis-dodec-5-enoyl-[acyl-carrier protein] (n-C12:1) + H+ + Malonyl-[acyl-carrier protein] -> 3-oxo-cis-myristol-7-eoyl-[acyl-carrier protein] + Acyl carrier protein + CO2  (cytosol)
   Genes: WP_073787589.1 or fabF or WP_079184436.1

48. 3-oxoacyl-[acyl-carrier-protein] reductase (n-C14:1), EC 1.1.1.100
   3-oxo-cis-myristol-7-eoyl-[acyl-carrier protein] + H+ + Nicotinamide adenine dinucleotide phosphate - reduced -> (R)-3-hydroxy-cis-myristol-7-eoyl-[acyl-carrier protein] + Nicotinamide adenine dinucleotide phosphate  (cytosol)
   Genes: fabG or WP_073790164.1 or fabG

49. 3-hydroxyacyl-[acyl-carrier-protein] dehydratase (n-C14:1), EC 4.2.1.61
   (R)-3-hydroxy-cis-myristol-7-eoyl-[acyl-carrier protein] -> H2O + Trans-3-cis-7-myristoleoyl-[acyl-carrier protein]  (cytosol)

50. Enoyl-[acyl-carrier-protein] reductase (NADH) (n-C14:1), EC 1.3.1.9
   H+ + Nicotinamide adenine dinucleotide - reduced + Trans-3-cis-7-myristoleoyl-[acyl-carrier protein] -> Nicotinamide adenine dinucleotide + Cis-tetradec-7-enoyl-[acyl-carrier protein] (n-C14:1)  (cytosol)

51. D-alanine-D-alanine ligase (reversible), EC 6.3.2.4
   2 D-Alanine + ATP <-> ADP + D-Alanyl-D-alanine + H+ + Phosphate  (cytosol)
   Genes: OG711_RS11485

52. UDP-N-acetylmuramoyl-L-alanyl-D-glutamyl-meso-2,6-diaminopimeloyl-D-alanyl-D-alanine synthetase, EC 6.3.2.10
   D-Alanyl-D-alanine + ATP + UDP-N-acetylmuramoyl-L-alanyl-D-gamma-glutamyl-meso-2,6-diaminopimelate -> ADP + H+ + Phosphate + UDP-N-acetylmuramoyl-L-alanyl-D-glutamyl-meso-2,6-diaminopimeloyl-D-alanyl-D-alanine  (cytosol)
   Genes: WP_073791119.1

53. Phospho-N-acetylmuramoyl-pentapeptide-transferase (meso-2,6-diaminopimelate), EC 2.7.8.13
   Undecaprenyl phosphate + UDP-N-acetylmuramoyl-L-alanyl-D-glutamyl-meso-2,6-diaminopimeloyl-D-alanyl-D-alanine -> Undecaprenyl-diphospho-N-acetylmuramoyl-L-alanyl-D-glutamyl-meso-2,6-diaminopimeloyl-D-alanyl-D-alanine + UMP  (cytosol)
   Genes: mraY

54. UDP-N-acetylglucosamine-N-acetylmuramyl-(pentapeptide)pyrophosphoryl-undecaprenol N-acetylglucosamine transferase, EC 2.4.1.227
   UDP-N-acetyl-D-glucosamine + Undecaprenyl-diphospho-N-acetylmuramoyl-L-alanyl-D-glutamyl-meso-2,6-diaminopimeloyl-D-alanyl-D-alanine -> H+ + Undecaprenyl-diphospho-N-acetylmuramoyl-(N-acetylglucosamine)-L-ala-D-glu-meso-2,6-diaminopimeloyl-D-ala-D-ala + UDP  (cytosol)
   Genes: murG

55. PBP substrate translocator
   Undecaprenyl-diphospho-N-acetylmuramoyl-(N-acetylglucosamine)-L-ala-D-glu-meso-2,6-diaminopimeloyl-D-ala-D-ala [cytosol] <-> Undecaprenyl-diphospho-N-acetylmuramoyl-(N-acetylglucosamine)-L-ala-D-glu-meso-2,6-diaminopimeloyl-D-ala-D-ala [extracellular space]
   Genes: OG711_RS32845

56. Murein polymerizing transglycosylase 2 (three linked units)
   Two linked disacharide pentapeptide murein units (uncrosslinked, middle of chain) + Undecaprenyl-diphospho-N-acetylmuramoyl-(N-acetylglucosamine)-L-ala-D-glu-meso-2,6-diaminopimeloyl-D-ala-D-ala -> H+ + Three linked disacharide pentapeptide murein units (uncrosslinked, middle of chain) + Undecaprenyl diphosphate  (extracellular space)
   Genes: WP_079184560.1

57. Murein crosslinking transpeptidase 1A:(A2pm->D-ala) (periplasm)
   Three linked disacharide pentapeptide murein units (uncrosslinked, middle of chain) -> 2 D-Alanine + Three disacharide linked murein units (pentapeptide crosslinked tetrapeptide (A2pm->D-ala) tetrapeptide corsslinked tetrapeptide (A2pm->D-ala)) (middle of chain)  (extracellular space)
   Genes: WP_079184560.1

58. Murein D,D-carboxypeptidase (murein5px4px4p) (periplasm), EC 3.4.16.4
   H2O + Three disacharide linked murein units (pentapeptide crosslinked tetrapeptide (A2pm->D-ala) tetrapeptide corsslinked tetrapeptide (A2pm->D-ala)) (middle of chain) -> D-Alanine + Three disacharide linked murein units (tetrapeptide crosslinked tetrapeptide (A2pm->D-ala) & tetrapeptide corsslinked tetrapeptide (A2pm->D-ala)) (middle of chain)  (extracellular space)
   Genes: OG711_RS19750

59. Murein polymerizing transglycosylase
   2 Undecaprenyl-diphospho-N-acetylmuramoyl-(N-acetylglucosamine)-L-ala-D-glu-meso-2,6-diaminopimeloyl-D-ala-D-ala -> 2 H+ + Two linked disacharide pentapeptide murein units (uncrosslinked, middle of chain) + 2 Undecaprenyl diphosphate  (extracellular space)
   Genes: WP_079184560.1

60. Murein crosslinking transpeptidase 1A:(A2pm->D-ala) (periplasm)
   Two linked disacharide pentapeptide murein units (uncrosslinked, middle of chain) -> D-Alanine + Two disacharide linked murein units, pentapeptide crosslinked tetrapeptide (A2pm->D-ala) (middle of chain)  (extracellular space)
   Genes: WP_079184560.1

61. Murein D,D-carboxypeptidase (murein5px4p) (periplasm), EC 3.4.16.4
   H2O + Two disacharide linked murein units, pentapeptide crosslinked tetrapeptide (A2pm->D-ala) (middle of chain) -> D-Alanine + Two disacharide linked murein units, tetrapeptide corsslinked tetrapeptide (A2pm->D-ala) (middle of chain)  (extracellular space)
   Genes: OG711_RS19750

62. Murein crosslinking transpeptidase 1B:(A2pm->A2pm) (periplasm)
   Two linked disacharide pentapeptide murein units (uncrosslinked, middle of chain) -> D-Alanyl-D-alanine + Two disacharide linked murein units, pentapeptide corsslinked tripeptide (A2pm->A2pm) (middle of chain)  (extracellular space)
   Genes: WP_079184560.1

63. Murein D,D-carboxypeptidase (murein5p5p) (periplasm), EC 3.4.16.4
   H2O + Two linked disacharide pentapeptide murein units (uncrosslinked, middle of chain) -> D-Alanine + Two linked disacharide pentapeptide and tetrapeptide murein units (uncrosslinked, middle of chain)  (extracellular space)
   Genes: OG711_RS19750

64. Murein D,D-carboxypeptidase (murein5p4p) (periplasm), EC 3.4.16.4
   H2O + Two linked disacharide pentapeptide and tetrapeptide murein units (uncrosslinked, middle of chain) -> D-Alanine + Two linked disacharide tetrapeptide murein units (uncrosslinked, middle of chain)  (extracellular space)
   Genes: OG711_RS19750

65. Fatty-acid-CoA ligase (decanoate transport via vectoral Co-A coupling)
   ATP [cytosol] + Coenzyme A [cytosol] + Decanoate (n-C10:0) [periplasm] + H+ [periplasm] -> AMP [cytosol] + Decanoyl-CoA (n-C10:0CoA) [cytosol] + H+ [cytosol] + Diphosphate [cytosol]
   Genes: WP_073782318.1 or WP_073786890.1 or WP_073787117.1 or WP_073787884.1 or WP_073789978.1 or OG711_RS27450 or WP_079184496.1

66. Fatty-acid-CoA thioesterase (decanoate), EC 3.1.2.2
   Decanoyl-CoA (n-C10:0CoA) + H2O -> Coenzyme A + Decanoate (n-C10:0) + H+  (cytosol)
   Genes: tesB

67. Fatty-acid-CoA ligase (dodecanoate transport via vectoral Co-A coupling)
   ATP [cytosol] + Coenzyme A [cytosol] + Dodecanoate (n-C12:0) [periplasm] + H+ [periplasm] -> AMP [cytosol] + Dodecanoyl-CoA (n-C12:0CoA) [cytosol] + H+ [cytosol] + Diphosphate [cytosol]
   Genes: WP_073782318.1 or WP_073786890.1 or WP_073787117.1 or WP_073787884.1 or WP_073789978.1 or OG711_RS27450 or WP_079184496.1

68. Fatty-acid-CoA thioesterase (dodecanoate), EC 3.1.2.2
   Dodecanoyl-CoA (n-C12:0CoA) + H2O -> Coenzyme A + Dodecanoate (n-C12:0) + H+  (cytosol)
   Genes: tesB

69. Fatty-acid-CoA ligase (tetradecanoate transport via vectoral Co-A coupling)
   ATP [cytosol] + Coenzyme A [cytosol] + H+ [periplasm] + Tetradecanoate (n-C14:0) [periplasm] -> AMP [cytosol] + H+ [cytosol] + Diphosphate [cytosol] + Tetradecanoyl-CoA (n-C14:0CoA) [cytosol]
   Genes: WP_073782318.1 or WP_073786890.1 or WP_073787117.1 or WP_073787884.1 or WP_073789978.1 or OG711_RS27450 or WP_079184496.1

70. Fatty-acid-CoA thioesterase (tetradecanoate), EC 3.1.2.2
   H2O + Tetradecanoyl-CoA (n-C14:0CoA) -> Coenzyme A + H+ + Tetradecanoate (n-C14:0)  (cytosol)
   Genes: OG711_RS24380 or tesB

71. Fatty-acid-CoA ligase (tetradecenoate transport via vectoral Co-A coupling)
   ATP [cytosol] + Coenzyme A [cytosol] + H+ [periplasm] + Tetradecenoate (n-C14:1) [periplasm] -> AMP [cytosol] + H+ [cytosol] + Diphosphate [cytosol] + Tetradecenoyl-CoA (n-C14:1CoA) [cytosol]
   Genes: WP_073782318.1 or WP_073786890.1 or WP_073787117.1 or WP_073787884.1 or WP_073789978.1 or WP_079184496.1

72. Fatty-acid-CoA thioesterase (tetradecenoate)
   H2O + Tetradecenoyl-CoA (n-C14:1CoA) -> Coenzyme A + H+ + Tetradecenoate (n-C14:1)  (cytosol)
   Genes: tesB

73. Fatty-acid-CoA ligase (hexadecanoate transport via vectoral Co-A coupling)
   ATP [cytosol] + Coenzyme A [cytosol] + H+ [periplasm] + Hexadecanoate (n-C16:0) [periplasm] -> AMP [cytosol] + H+ [cytosol] + Palmitoyl-CoA (n-C16:0CoA) [cytosol] + Diphosphate [cytosol]
   Genes: WP_073782318.1 or WP_073786890.1 or WP_073787117.1 or WP_073787884.1 or WP_073789978.1 or OG711_RS27450 or WP_079184496.1

74. Fatty-acid-CoA thioesterase (hexadecanoate), EC 3.1.2.22
   H2O + Palmitoyl-CoA (n-C16:0CoA) -> Coenzyme A + H+ + Hexadecanoate (n-C16:0)  (cytosol)
   Genes: OG711_RS24380 or tesB

75. Fatty-acid-CoA ligase (hexadecenoate transport via vectoral Co-A coupling)
   ATP [cytosol] + Coenzyme A [cytosol] + H+ [periplasm] + Hexadecenoate (n-C16:1) [periplasm] -> AMP [cytosol] + H+ [cytosol] + Hexadecenoyl-CoA (n-C16:1CoA) [cytosol] + Diphosphate [cytosol]
   Genes: WP_073782318.1 or WP_073786890.1 or WP_073787117.1 or WP_073787884.1 or WP_073789978.1 or WP_079184496.1

76. Fatty-acid-CoA thioesterase (hexadecenoate)
   H2O + Hexadecenoyl-CoA (n-C16:1CoA) -> Coenzyme A + H+ + Hexadecenoate (n-C16:1)  (cytosol)
   Genes: OG711_RS24380 or tesB

77. Fatty-acid-CoA ligase (octadecanoate transport via vectoral Co-A coupling)
   ATP [cytosol] + Coenzyme A [cytosol] + H+ [periplasm] + Octadecanoate (n-C18:0) [periplasm] -> AMP [cytosol] + H+ [cytosol] + Diphosphate [cytosol] + Stearoyl-CoA (n-C18:0CoA) [cytosol]
   Genes: WP_073782318.1 or WP_073786890.1 or WP_073787117.1 or WP_073787884.1 or WP_073789978.1 or WP_079184496.1

78. Fatty-acid-CoA thioesterase (octadecanoate), EC 3.1.2.2
   H2O + Stearoyl-CoA (n-C18:0CoA) -> Coenzyme A + H+ + Octadecanoate (n-C18:0)  (cytosol)
   Genes: tesB

79. Fatty-acid-CoA ligase (octadecenoate transport via vectoral Co-A coupling)
   ATP [cytosol] + Coenzyme A [cytosol] + H+ [periplasm] + Octadecenoate (n-C18:1) [periplasm] -> AMP [cytosol] + H+ [cytosol] + Octadecenoyl-CoA (n-C18:1CoA) [cytosol] + Diphosphate [cytosol]
   Genes: WP_073782318.1 or WP_073786890.1 or WP_073787117.1 or WP_073787884.1 or WP_073789978.1 or WP_079184496.1

80. Fatty-acid-CoA thioesterase (octadecenoate)
   H2O + Octadecenoyl-CoA (n-C18:1CoA) -> Coenzyme A + H+ + Octadecenoate (n-C18:1)  (cytosol)
   Genes: tesB

81. Fatty-acid-CoA ligase (hexanoate transport via vectoral Co-A coupling)
   ATP [cytosol] + Coenzyme A [cytosol] + H+ [periplasm] + Hexanoate (n-C6:0) [periplasm] -> AMP [cytosol] + H+ [cytosol] + Hexanoyl-CoA (n-C6:0CoA) [cytosol] + Diphosphate [cytosol]
   Genes: WP_073782318.1 or WP_073786890.1 or WP_073787117.1 or WP_073787884.1 or WP_073789978.1 or OG711_RS27450 or WP_079184496.1

82. Fatty-acid-CoA thioesterase (hexanoate)
   H2O + Hexanoyl-CoA (n-C6:0CoA) -> Coenzyme A + H+ + Hexanoate (n-C6:0)  (cytosol)
   Genes: tesB

83. Fatty-acid-CoA ligase (octanoate transport via vectoral Co-A coupling)
   ATP [cytosol] + Coenzyme A [cytosol] + H+ [periplasm] + Octanoate (n-C8:0) [periplasm] -> AMP [cytosol] + H+ [cytosol] + Octanoyl-CoA (n-C8:0CoA) [cytosol] + Diphosphate [cytosol]
   Genes: WP_073782318.1 or WP_073786890.1 or WP_073787117.1 or WP_073787884.1 or WP_073789978.1 or OG711_RS27450 or WP_079184496.1

84. Fatty-acid-CoA thioesterase (octanoate)
   H2O + Octanoyl-CoA (n-C8:0CoA) -> Coenzyme A + H+ + Octanoate (n-C8:0)  (cytosol)
   Genes: tesB

85. Glucosamine-1-phosphate N-acetyltransferase, EC 2.3.1.157
   Acetyl-CoA + D-Glucosamine 1-phosphate -> N-Acetyl-D-glucosamine 1-phosphate + Coenzyme A + H+  (cytosol)
   Genes: OG711_RS06535 or WP_073783812.1

86. UDP-N-acetylglucosamine diphosphorylase, EC 2.7.7.23
   N-Acetyl-D-glucosamine 1-phosphate + H+ + UTP -> Diphosphate + UDP-N-acetyl-D-glucosamine  (cytosol)
   Genes: OG711_RS06535 or WP_073783812.1

87. UDP-N-acetylglucosamine 1-carboxyvinyltransferase, EC 2.5.1.7
   Phosphoenolpyruvate + UDP-N-acetyl-D-glucosamine -> Phosphate + UDP-N-acetyl-3-O-(1-carboxyvinyl)-D-glucosamine  (cytosol)
   Genes: OG711_RS09695 or murA

88. UDP-N-acetylenolpyruvoylglucosamine reductase, EC 1.3.1.98
   H+ + Nicotinamide adenine dinucleotide phosphate - reduced + UDP-N-acetyl-3-O-(1-carboxyvinyl)-D-glucosamine -> Nicotinamide adenine dinucleotide phosphate + UDP-N-acetylmuramate  (cytosol)
   Genes: OG711_RS23485

89. UDP-N-acetylmuramoyl-L-alanine synthetase, EC 6.3.2.8
   L-Alanine + ATP + UDP-N-acetylmuramate -> ADP + H+ + Phosphate + UDP-N-acetylmuramoyl-L-alanine  (cytosol)
   Genes: WP_073789715.1

90. UDP-N-acetylmuramoyl-L-alanyl-D-glutamate synthetase, EC 6.3.2.9
   ATP + D-Glutamate + UDP-N-acetylmuramoyl-L-alanine -> ADP + H+ + Phosphate + UDP-N-acetylmuramoyl-L-alanyl-D-glutamate  (cytosol)
   Genes: murD

91. UDP-N-acetylmuramoyl-L-alanyl-D-glutamyl-meso-2,6-diaminopimelate synthetase, EC 6.3.2.13
   Meso-2,6-Diaminoheptanedioate + ATP + UDP-N-acetylmuramoyl-L-alanyl-D-glutamate -> ADP + H+ + Phosphate + UDP-N-acetylmuramoyl-L-alanyl-D-gamma-glutamyl-meso-2,6-diaminopimelate  (cytosol)
   Genes: OG711_RS33655 or WP_079184849.1

92. Alpha-D-glucose cytidylyltransferase, EC 2.7.7.33
   CTP + D-Glucose 1-phosphate + H+ <-> Diphosphate + CDP-glucose  (cytosol)
   Genes: WP_073792498.1

93. CDP glucose 4 6 dehydratase, EC 4.2.1.45
   CDP-glucose -> H2O + CDP-4-dehydro-6-deoxy-D-glucose  (cytosol)

94. CDP 4 dehydro 6 deoxyglucose reductase
   H+ + Nicotinamide adenine dinucleotide - reduced + CDP-4-dehydro-6-deoxy-D-glucose -> H2O + Nicotinamide adenine dinucleotide + CDP-4-dehydro-3-6-dideoxy-D-glucose  (cytosol)

95. CDP abequose synthase
   H+ + Nicotinamide adenine dinucleotide - reduced + CDP-4-dehydro-3-6-dideoxy-D-glucose -> Nicotinamide adenine dinucleotide + CDP-abequose  (cytosol)

96. Abequosyl transferase
   CDP-abequose + Undecaprenyl diphosphate galactose-rhamnose-mannose -> CDP + H+ + Undecaprenyl diphosphate galactose-rhamnose-mannose-abequose  (cytosol)

97. O-antigen Acetyl-Transferase
   Acetyl-CoA + Undecaprenyl diphosphate galactose-rhamnose-mannose-abequose -> Coenzyme A + Undecaprenyl diphosphate galactose-rhamnose-mannose-abequose-acetyl  (cytosol)

98. Glucose-1-phosphate thymidylyltransferase, EC 2.7.7.24
   DTTP + D-Glucose 1-phosphate + H+ -> DTDPglucose + Diphosphate  (cytosol)
   Genes: rfbA or WP_073788419.1 or WP_073792498.1

99. DTDPglucose 4,6-dehydratase, EC 4.2.1.46
   DTDPglucose -> DTDP-4-dehydro-6-deoxy-D-glucose + H2O  (cytosol)
   Genes: rfbB

100. DTDP-4-dehydrorhamnose 3,5-epimerase, EC 5.1.3.13
   DTDP-4-dehydro-6-deoxy-D-glucose -> DTDP-4-dehydro-6-deoxy-L-mannose  (cytosol)
   Genes: OG711_RS14670 or OG711_RS01205

101. DTDP-4-dehydrorhamnose reductase, EC 1.1.1.133
   DTDP-4-dehydro-6-deoxy-L-mannose + H+ + Nicotinamide adenine dinucleotide phosphate - reduced -> DTDP-L-rhamnose + Nicotinamide adenine dinucleotide phosphate  (cytosol)

102. Rhamnosyl transferase
   DTDP-L-rhamnose + Undecaprenyl diphosphate galactose -> DTDP + H+ + Undecaprenyl diphosphate galactose-rhamnose  (cytosol)

103. Mannosyl transferase
   GDP-D-mannose + Undecaprenyl diphosphate galactose-rhamnose -> GDP + H+ + Undecaprenyl diphosphate galactose-rhamnose-mannose  (cytosol)

104. UTP-glucose-1-phosphate uridylyltransferase (irreversible), EC 2.7.7.9
   D-Glucose 1-phosphate + H+ + UTP -> Diphosphate + UDPglucose  (cytosol)
   Genes: galU

105. UDPglucose 6-dehydrogenase, EC 1.1.1.22
   H2O + 2 Nicotinamide adenine dinucleotide + UDPglucose -> 3 H+ + 2 Nicotinamide adenine dinucleotide - reduced + UDP-D-glucuronate  (cytosol)
   Genes: WP_073783928.1 or OG711_RS01295 or OG711_RS24015

106. Glutamine-fructose-6-phosphate transaminase, EC 2.6.1.16
   D-Fructose 6-phosphate + L-Glutamine -> D-Glucosamine 6-phosphate + L-Glutamate  (cytosol)
   Genes: WP_073784804.1 or WP_073792851.1 or glmS

107. Phosphoglucosamine mutase, EC 5.4.2.10
   D-Glucosamine 1-phosphate <-> D-Glucosamine 6-phosphate  (cytosol)

108. Glutamate racemase, EC 5.1.1.3
   D-Glutamate <-> L-Glutamate  (cytosol)
   Genes: WP_073795837.1

109. Murein D,D-carboxypeptidase (murein5p3p) (periplasm), EC 3.4.16.4
   H2O + Two linked disacharide pentapeptide and tripeptide murein units (uncrosslinked, middle of chain) -> D-Alanine + Two linked disacharide tetrapeptide and tripeptide murein units (uncrosslinked, middle of chain)  (extracellular space)
   Genes: OG711_RS19750

110. Myo-inositol 1-phosphatase, EC 3.1.3.25
   H2O + 1D-myo-Inositol 1-phosphate -> Myo-Inositol + Phosphate  (cytosol)
   Genes: hisN or OG711_RS10275 or WP_073790213.1 or WP_073795773.1

111. Undecaprenyl-diphosphatase
   H2O + Undecaprenyl diphosphate -> H+ + Phosphate + Undecaprenyl phosphate  (cytosol)
   Genes: WP_073794852.1 or OG711_RS21245

112. Undecaprenol-phosphate galactosephosphotransferase
   2 H+ + Undecaprenyl phosphate + UDPgalactose -> UMP + Undecaprenyl diphosphate galactose  (cytosol)

113. GDP-mannose phyrophosphatase, EC 3.6.1.21
   GDP-D-mannose + H2O -> GMP + 2 H+ + D-Mannose 1-phosphate  (cytosol)
   Genes: WP_073793042.1

114. Mannose-1-phosphate guanylyltransferase (GDP), EC 2.7.7.22
   GDP + H+ + D-Mannose 1-phosphate -> GDP-D-mannose + Phosphate  (cytosol)
   Genes: WP_073792761.1 or WP_079184527.1

Genes: fabG, WP_073790164.1, WP_073787589.1, fabF, WP_079184436.1, WP_073782318.1, WP_073786007.1, OG711_RS11485, tesB, OG711_RS24380, WP_073786890.1, WP_073787117.1, WP_073787884.1, WP_073789978.1, OG711_RS27450, WP_079184496.1, OG711_RS06535, WP_073783812.1, WP_073792498.1, rfbA, WP_073788419.1, galU, WP_073793042.1, WP_073784804.1, WP_073792851.1, glmS, WP_073795837.1, WP_073792761.1, WP_079184527.1, WP_079184560.1, OG711_RS19750, hisN, OG711_RS10275, WP_073790213.1, WP_073795773.1, mraY, OG711_RS14670, OG711_RS01205, rfbB, OG711_RS33655, WP_079184849.1, OG711_RS32845, OG711_RS09695, murA, murG, murD, WP_073789715.1, OG711_RS23485, WP_073794852.1, OG711_RS21245, WP_073783928.1, OG711_RS01295, OG711_RS24015, WP_073791119.1

Subsystem: Cell Envelope Biosynthesis